Pathway: Lysine degradation - Propionibacterium acidifaciens
KEGG pathway pacd00310
Organism: Propionibacterium acidifaciens (Prokaryotes > Bacteria > Actinomycetota > Propionibacterium)
Derived from the reference map by orthology, which does not show that the pathway is active here.
Class: Metabolism > Amino acid metabolism

Reactions:
* Acetoacetyl-CoA => Acetyl-CoA. 2 Acetyl-CoA <=> CoA + Acetoacetyl-CoA (R00238, EC 2.3.1.9). Catalysed by acetyl-CoA C-acetyltransferase: EGX94_06185.
* Enzyme N6-(dihydrolipoyl)lysine => Enzyme N6-(lipoyl)lysine. Enzyme N6-(dihydrolipoyl)lysine + NAD+ <=> Enzyme N6-(lipoyl)lysine + NADH + H+ (R07618, EC 1.8.1.4). Catalysed by dihydrolipoyl dehydrogenase: lpdA (EGX94_00055).
